AGORA2 Bacteroides faecis ERR1022362: Urea cycle
Organism: Bacteroides faecis ERR1022362
4 reactions and 3 genes.

1. Acetylornithine deacetylase, reversible (ACODAr), EC 3.5.1.14, 3.5.1.16
   N(2)-acetyl-L-ornithine + H2O <=> Acetate + Ornithine  (cytosol)
   Genes: ERR1022362.contigs.RAST.CDS.3886

2. N-acetyl-g-glutamyl-phosphate reductase (AGPR), EC 1.2.1.38
   2-acetamido-5-oxopentanoate + NADP+ + phosphate <=> N-acetyl-L-gamma-glutamyl phosphate(3-) + H+ + NADPH  (cytosol)
   Genes: ERR1022362.contigs.RAST.CDS.2562

3. Arginase (ARGN), EC 3.5.3.1
   L-arginine + H2O => Ornithine + Urea  (cytosol)
   Genes: ERR1022362.contigs.RAST.CDS.3328

4. L-Glutamate 5-Semialdehyde Dehydratase (Spontaneous) (G5SADs)
   L-Glutamate 5-semialdehyde => 1-Pyrroline-5-carboxylate + H2O + H+  (cytosol)

Genes: ERR1022362.contigs.RAST.CDS.3886, ERR1022362.contigs.RAST.CDS.2562, ERR1022362.contigs.RAST.CDS.3328